EMBL GEMs Azospirillum humicireducens SgZ 5: Arginine and proline metabolism
Organism: Azospirillum humicireducens SgZ 5
24 reactions and 19 genes.
The model file names no subsystems; reactions are grouped by the subsystem or pathway that their identifiers have in BiGG, VMH, KEGG or MetaCyc, so a group may be only a fragment of its pathway.

1. Acetylornithine deacetylase (ACODA), EC 3.5.1.16
   N2-Acetyl-L-ornithine + H2O => Acetate + Ornithine  (cytosol)

2. Ornithine carbamoyltransferase (OCBT), EC 2.1.3.3
   Carbamoyl phosphate + Ornithine <=> L-Citrulline + H+ + Phosphate  (cytosol)
   Genes: WP_063633752.1

3. Argininosuccinate synthase (ARGSS), EC 6.3.4.5
   L-Aspartate + ATP + L-Citrulline => AMP + N(omega)-(L-Arginino)succinate + H+ + Diphosphate  (cytosol)
   Genes: WP_014248930.1 or WP_063634967.1

4. Argininosuccinate lyase (ARGSL), EC 4.3.2.1
   N(omega)-(L-Arginino)succinate <=> L-Arginine + Fumarate  (cytosol)

5. Ornithine cyclodeaminase (ORNCD), EC 4.3.1.12
   Ornithine => Ammonium + L-Proline  (cytosol)
   Genes: WP_063635452.1

6. Proline dehydrogenase (PROD2), EC 1.5.99.8
   FAD + L-Proline => 1-Pyrroline-5-carboxylate + FADH2 + H+  (cytosol)
   Genes: WP_063635946.1

7. 1-pyrroline-5-carboxylate dehydrogenase (P5CD), EC 1.5.1.12
   1-Pyrroline-5-carboxylate + 2 H2O + NAD+ => L-Glutamate + H+ + NADH  (cytosol)
   Genes: WP_063635946.1

8. N-acetylglutamate synthase (ACGS), EC 2.3.1.1
   Acetyl-CoA + L-Glutamate => N-Acetyl-L-glutamate + CoA + H+  (cytosol)
   Genes: WP_063633715.1 or WP_082860874.1

9. Acetylglutamate kinase (ACGK), EC 2.7.2.8
   N-Acetyl-L-glutamate + ATP => N-Acetyl-L-glutamyl 5-phosphate + ADP  (cytosol)
   Genes: WP_063633829.1

10. N-acetyl-g-glutamyl-phosphate reductase (AGPR), EC 1.2.1.38
   N-Acetyl-L-glutamate 5-semialdehyde + NADP+ + Phosphate <=> N-Acetyl-L-glutamyl 5-phosphate + H+ + NADPH  (cytosol)

11. Acetylornithine transaminase (ACOTA), EC 2.6.1.11
   N2-Acetyl-L-ornithine + 2-Oxoglutarate <=> N-Acetyl-L-glutamate 5-semialdehyde + L-Glutamate  (cytosol)
   Genes: WP_082860843.1

12. Glutamate 5-kinase (GLU5K), EC 2.7.2.11
   ATP + L-Glutamate => ADP + L-Glutamate 5-phosphate  (cytosol)
   Genes: WP_063635182.1

13. Glutamate-5-semialdehyde dehydrogenase (G5SD), EC 1.2.1.41
   L-Glutamate 5-phosphate + H+ + NADPH => L-Glutamate 5-semialdehyde + NADP+ + Phosphate  (cytosol)
   Genes: WP_063635189.1

14. L-glutamate 5-semialdehyde dehydratase (spontaneous) (G5SADs)
   L-Glutamate 5-semialdehyde => 1-Pyrroline-5-carboxylate + H+ + H2O  (cytosol)
   Genes: none (spontaneous)

15. Pyrroline-5-carboxylate reductase (P5CR), EC 1.5.1.2
   1-Pyrroline-5-carboxylate + 2 H+ + NADPH => NADP+ + L-Proline  (cytosol)
   Genes: WP_063634591.1

16. 2-keto-4-methylthiobutyrate transamination (UNK3), EC 2.6.1.5, 2.6.1.57
   L-Glutamate + 2-keto-4-methylthiobutyrate => 2-Oxoglutarate + L-Methionine  (cytosol)
   Genes: WP_063636026.1

17. Ornithine Decarboxylase (ORNDC), EC 4.1.1.17
   H+ + Ornithine => CO2 + Putrescine  (cytosol)
   Genes: WP_063633887.1 or WP_063634402.1

18. Spermidine synthase (SPMS), EC 2.5.1.16
   S-Adenosylmethioninamine + Putrescine => 5-Methylthioadenosine + H+ + Spermidine  (cytosol)

19. 5  methylthioadenosine phosphorylase (MTAP), EC 2.4.2.28
   5-Methylthioadenosine + Phosphate => Adenine + 5-Methylthio-5-deoxy-D-ribose 1-phosphate  (cytosol)
   Genes: WP_063634849.1

20. 5-methylthioribose-1-phosphate isomerase (MTRI), EC 5.3.1.23
   5-Methylthio-5-deoxy-D-ribose 1-phosphate <=> 5-Methylthio-5-deoxy-D-ribulose 1-phosphate  (cytosol)
   Genes: WP_063635460.1

21. 5-Methylthio-5-deoxy-D-ribulose 1-phosphate dehydratase (MDRPD), EC 4.2.1.109
   5-Methylthio-5-deoxy-D-ribulose 1-phosphate => H2O + 2,3-diketo-5-methylthio-1-phosphopentane  (cytosol)

22. 2,3-diketo-5-methylthio-1-phosphopentane degradation reaction (DKMPPD)
   H2O + O2 + 2,3-diketo-5-methylthio-1-phosphopentane => Formate + 2 H+ + Phosphate + 2-keto-4-methylthiobutyrate  (cytosol)

23. Adenosylmethionine decarboxylase (ADMDC), EC 4.1.1.50
   S-Adenosyl-L-methionine + H+ => S-Adenosylmethioninamine + CO2  (cytosol)

24. Carbamoyl-phosphate synthase (glutamine-hydrolysing) (CBPS), EC 6.3.5.5
   2 ATP + L-Glutamine + H2O + Bicarbonate => 2 ADP + Carbamoyl phosphate + L-Glutamate + 2 H+ + Phosphate  (cytosol)
   Genes: WP_063633620.1 or WP_063634173.1 or (WP_063633620.1 and WP_063634173.1)

Genes: WP_063633829.1, WP_063633715.1, WP_082860874.1, WP_082860843.1, WP_014248930.1, WP_063634967.1, WP_063633620.1, WP_063634173.1, WP_063635189.1, WP_063635182.1, WP_063634849.1, WP_063635460.1, WP_063633752.1, WP_063635452.1, WP_063633887.1, WP_063634402.1, WP_063635946.1, WP_063634591.1, WP_063636026.1